Organism: Candidatus Fukatsuia symbiotica 5D, genome GCF_003122425.1 (Gammaproteobacteria); 11 of 21 orthologous groups of one pathway present.

- SUI1, Translation initiation factor 1 (eIF-1/SUI1) (COG0023): CCS41_RS07690 (WP_072550797.1, 109 aa)
- TufA, Translation elongation factor EF-Tu, a GTPase (COG0050): CCS41_RS11005 (WP_072550019.1, 394 aa)
- Pth, Peptidyl-tRNA hydrolase (COG0193; EC 3.1.1.29): CCS41_RS07865 (WP_072549647.1, 197 aa)
- PrfA, Protein chain release factor RF1 (COG0216): CCS41_RS07840 (WP_072549643.1, 360 aa)
- Efp, Translation elongation factor P (EF-P)/translation initiation factor 5A (eIF-5A) (COG0231): CCS41_RS03765 (WP_072550582.1, 188 aa)
- Tsf, Translation elongation factor EF-Ts (COG0264): CCS41_RS12240 (WP_072550715.1, 282 aa)
- InfC, Translation initiation factor IF-3 (COG0290): CCS41_RS08390 (WP_072549774.1, 183 aa)
- InfA, Translation initiation factor IF-1 (COG0361): CCS41_RS08090 (WP_072549686.1, 73 aa)
- FusA, Translation elongation factor EF-G, a GTPase (COG0480): CCS41_RS11000 (WP_072550018.1, 718 aa)
- InfB, Translation initiation factor IF-2, a GTPase (COG0532): CCS41_RS01125 (WP_072549969.1, 866 aa)
- PrfB, Protein chain release factor PrfB (COG1186): CCS41_RS03875 (WP_119797238.1, 365 aa)
Not found in this genome: SUI2 (COG1093), GCD2 (COG1184), eRF1 (COG1503), GCD7 (COG1601), TIF6 (COG1976), EFB1 (COG2092), SelB (COG3276), PrfC (COG4108), TEF1 (COG5256), GCD11 (COG5257)

Pathway or system: Translation factors.
